Organism: Equus caballus. Proteins placed by automatic annotation (unreviewed entries).

Member: dihydropyrimidine dehydrogenase (NADP(+)) (EC 1.3.1.2). Genes: DPYD (F7AQA4)
  5,6-dihydrothymine + NADP(+) = thymine + NADPH + H(+) [RHEA:58284]
  5,6-dihydrouracil + NADP(+) = uracil + NADPH + H(+) [RHEA:18093]

Pathway: beta-alanine biosynthesis (amino-acid biosynthesis) in Equus caballus.
